EMBL GEMs Geobacter uraniireducens Rf4: Exchange and demand reactions
Organism: Geobacter uraniireducens Rf4
135 reactions.

Boundary reactions, extracellular space, both ways: H2O; Meso-2,6-Diaminoheptanedioate; H+; 2-Oxobutanoate; 2-Phosphoglycolate; L-Leucine; 3-Methylbutanoic acid; 3-Oxoadipate; 4-Hydroxybenzaldehyde; 4-Hydroxy-benzyl alcohol; 4-Hydroxybenzoate; Chloride; L-alanine-D-glutamate-meso-2,6-diaminoheptanedioate-D-alanine; Acetoacetate; Acetaldehyde; Acetate; Choline; Phosphate; Ammonium; 2-Oxoglutarate; L-Malate; D-Alanine; Cys-Gly; Maltose; Fe3+; L-Lysine; L-Aspartate; Arsenite; Arsenate; Potassium; L-Proline; Methanol; Butanol; Butyrate (n-C4:0); Benzaldehyde; Benzoate; Calcium; Cellulose (n=6 repeating units); Citrate; Magnesium; Mn2+; Co2+; Zinc; Succinate; Formate; Oxalate; CO2; Cu2+; Cu+; O2; L-Cystathionine; Decanoate (n-C10:0); Dimethyl sulfide; Dimethyl sulfoxide; Anode (oxidized); Anode (reduced); Outer Membrane Cytochrome c type oxidized (high potential); Outer Membrane Cytochrome c reduced (high potential); D-Galacturonate; Ethanol; H2; Formaldehyde; Fe2+; Enterochelin; Fe-enterobactin; Folate; D-Fructose; Fumarate; Sn-Glycero-3-phosphoethanolamine; D-Glucarate; D-Glucuronate; Glycine betaine; (R)-Glycerate; Glycolate; Glycerol; 3-hydroxy tetradecanoate (n-C14:0); 4-Amino-4-deoxy-L-arabinose modified core oligosaccharide lipid A (G. metallireducens, variant 1); 4-Amino-4-deoxy-L-arabinose modified core oligosaccharide lipid B (G. metallireducens, variant 1); 4-Amino-4-deoxy-L-arabinose modified core oligosaccharide lipid A (G. metallireducens, variant 2); Guanine; Hydrogen sulfide; 4-Hydroxyphenylacetate; Hypoxanthine; Hexanoate (n-C6:0); Taurine; Isobutyrate; Indole 3 acetaldehyde; L-Isoleucine; KDO(2)-lipid IV(A); KDO(2)-lipid IV(B); KDO(2)-lipid (A); KDO(2)-lipid (B); L-Lactate; D-Mannose; Two linked disacharide pentapeptide murein units (uncrosslinked, middle of chain); Two disacharide linked murein units, pentapeptide crosslinked tetrapeptide (A2pm->D-ala) (middle of chain); Three disacharide linked murein units (pentapeptide crosslinked tetrapeptide (A2pm->D-ala) tetrapeptide corsslinked tetrapeptide (A2pm->D-ala)) (middle of chain); Two disacharide linked murein units, tetrapeptide corsslinked tetrapeptide (A2pm->D-ala) (middle of chain); Three disacharide linked murein units (tetrapeptide crosslinked tetrapeptide (A2pm->D-ala) & tetrapeptide corsslinked tetrapeptide (A2pm->D-ala)) (middle of chain); Two linked disacharide pentapeptide and tetrapeptide murein units (uncrosslinked, middle of chain); Two linked disacharide tetrapeptide murein units (uncrosslinked, middle of chain); Two linked disacharide tetrapeptide and tripeptide murein units (uncrosslinked, middle of chain); Two linked disacharide pentapeptide and tripeptide murein units (uncrosslinked, middle of chain); Molybdate; Undecaprenyl-diphospho-N-acetylmuramoyl-(N-acetylglucosamine)-L-ala-D-glu-meso-2,6-diaminopimeloyl-D-ala-D-ala; Nitrous oxide; Nitrogen; Nitrite; Nitrate; Oxaloacetate; Undecaprenyl diphosphate galactose-rhamnose-mannose-abequose-acetyl; Octanoate (n-C8:0); Orotate; Phenylacetic acid; Propionate (n-C3:0); 1-Propanol; L-Prolinylglycine; Putrescine; Pyruvate; Sulfate; Urate; L-Valine; Spermidine; Urea; Sulfite; Sulfur; Thymine; Toluene; Thiosulfate.
Boundary reactions, cytosol, leaves the system: 5'-deoxyribose; Bis-molybdopterin guanine dinucleotide; Heme O; Lipoate (protein bound); Molybdopterin guanine dinucleotide; Siroheme.